IMP biosynthesis via salvage pathway in Cryobacterium melibiosiphilum

Class: Purine metabolism. Proteins placed by automatic annotation (unreviewed entries).

Sub-pathway: IMP from hypoxanthine
Step 1 of 1: hypoxanthine phosphoribosyltransferase (EC 2.4.2.8). Genes: hpt (D6T64_19300, A0A3A5MBZ9)
  IMP + diphosphate = hypoxanthine + 5-phospho-alpha-D-ribose 1-diphosphate [RHEA:17973]
  GMP + diphosphate = guanine + 5-phospho-alpha-D-ribose 1-diphosphate [RHEA:25424]
